L-methionine biosynthesis via de novo pathway in Aquimarina amphilecti

Class: Amino-acid biosynthesis. Proteins placed by automatic annotation (unreviewed entries).

Sub-pathway: L-homocysteine from O-succinyl-L-homoserine
Step 1 of 1. Genes: metZ (SAMN04487910_1817, A0A1H7MS50)
  O-succinyl-L-homoserine + hydrogen sulfide = L-homocysteine + succinate [RHEA:27826]

Sub-pathway: L-homoserine from L-aspartate
Step 1 of 3: aspartate kinase (EC 2.7.2.4). Genes: SAMN04487910_4015 (A0A1H7VBR3), SAMN04487910_4479 (A0A1H7WPA1)
  L-aspartate + ATP = 4-phospho-L-aspartate + ADP [RHEA:23776]
Step 1 of 3: aspartate kinase (EC 2.7.2.4); homoserine dehydrogenase (EC 1.1.1.3). Genes: SAMN04487910_0422 (A0A1H7GPA6), SAMN04487910_1819 (A0A1H7MRR4)
  L-aspartate + ATP = 4-phospho-L-aspartate + ADP [RHEA:23776]
  L-homoserine + NAD(+) = L-aspartate 4-semialdehyde + NADH + H(+) [RHEA:15757]
  L-homoserine + NADP(+) = L-aspartate 4-semialdehyde + NADPH + H(+) [RHEA:15761]
Step 2 of 3: aspartate-semialdehyde dehydrogenase (EC 1.2.1.11). Genes: asd (SAMN04487910_1262, A0A1H7KAQ9)
  L-aspartate 4-semialdehyde + phosphate + NADP(+) = 4-phospho-L-aspartate + NADPH + H(+) [RHEA:24284]

Sub-pathway: L-methionine from L-homocysteine (MetE route)
Step 1 of 1: 5-methyltetrahydropteroyltriglutamate--homocysteine S-methyltransferase (EC 2.1.1.14). Genes: metE (SAMN04487910_4231, A0A1H7VX90)
  5-methyltetrahydropteroyltri-L-glutamate + L-homocysteine = tetrahydropteroyltri-L-glutamate + L-methionine [RHEA:21196]

Sub-pathway: L-methionine from L-homocysteine (MetH route)
Step 1 of 1: methionine synthase (EC 2.1.1.13). Genes: SAMN04487910_1806 (A0A1H7MP05)
  (6S)-5-methyl-5,6,7,8-tetrahydrofolate + L-homocysteine = (6S)-5,6,7,8-tetrahydrofolate + L-methionine [RHEA:11172]
